Ribosome 50S subunit in Phaeobacter gallaeciensis DSM 26640

Genome GCF_000511385.1 (Alphaproteobacteria); 32 of 33 orthologous groups present.

- RplA, Ribosomal protein L1 (COG0081): GAL_RS01345 (WP_014878906.1, 232 aa)
- RplB, Ribosomal protein L2 (COG0090): GAL_RS01455 (WP_024095827.1, 280 aa)
- RplC, Ribosomal protein L3 (COG0087): GAL_RS01435 (WP_024095823.1, 237 aa)
- RplD, Ribosomal protein L4 (COG0088): GAL_RS01440 (WP_024095824.1, 205 aa)
- RplE, Ribosomal protein L5 (COG0094): GAL_RS01515 (WP_024095832.1, 187 aa)
- RplF, Ribosomal protein L6P/L9E (COG0097): GAL_RS01530 (WP_024095833.1, 177 aa)
- RplI, Ribosomal protein L9 (COG0359): GAL_RS07465 (WP_024096977.1, 204 aa)
- RplJ, Ribosomal protein L10 (COG0244): GAL_RS01350 (WP_040104246.1, 172 aa)
- RplK, Ribosomal protein L11 (COG0080): GAL_RS01340 (WP_024095809.1, 141 aa)
- RplL, Ribosomal protein L7/L12 (COG0222): GAL_RS01355 (WP_024095811.1, 124 aa)
- RplM, Ribosomal protein L13 (COG0102): GAL_RS09515 (WP_014874569.1, 152 aa)
- RplN, Ribosomal protein L14 (COG0093): GAL_RS01505 (WP_005621870.1, 122 aa)
- RplO, Ribosomal protein L15 (COG0200): GAL_RS01570 (WP_024095838.1, 156 aa)
- RplP, Ribosomal protein L16/L10AE (COG0197): GAL_RS01475 (WP_014876004.1, 137 aa)
- RplQ, Ribosomal protein L17 (COG0203): GAL_RS01600 (WP_014875980.1, 140 aa)
- RplR, Ribosomal protein L18 (COG0256): GAL_RS01535 (WP_014875994.1, 119 aa)
- RplS, Ribosomal protein L19 (COG0335): GAL_RS00910 (WP_014876109.1, 123 aa)
- RplT, Ribosomal protein L20 (COG0292): GAL_RS13660 (WP_014873789.1, 121 aa)
- RplV, Ribosomal protein L22 (COG0091): GAL_RS01465 (WP_008560423.1, 126 aa)
- RplW, Ribosomal protein L23 (COG0089): GAL_RS01445 (WP_024095825.1, 98 aa)
- RplX, Ribosomal protein L24 (COG0198): GAL_RS01510 (WP_014875998.1, 103 aa)
- RplY, Ribosomal protein L25 (general stress protein Ctc) (COG1825): GAL_RS14710 (WP_024098359.1, 209 aa)
- RpmA, Ribosomal protein L27 (COG0211): GAL_RS01370 (WP_024095814.1, 1413 aa), GAL_RS09030 (WP_014874659.1, 89 aa)
- RpmB, Ribosomal protein L28 (COG0227): GAL_RS04760 (WP_024096446.1, 96 aa)
- RpmC, Ribosomal protein L29 (COG0255): GAL_RS01495 (WP_014876000.1, 66 aa)
- RpmD, Ribosomal protein L30/L7E (COG1841): GAL_RS01545 (WP_008559881.1, 62 aa)
- RpmE, Ribosomal protein L31 (COG0254): GAL_RS00905 (WP_014876110.1, 73 aa)
- RpmF, Ribosomal protein L32 (COG0333): GAL_RS11535 (WP_014874239.1, 68 aa)
- RpmG, Ribosomal protein L33 (COG0267): GAL_RS05875 (WP_007814563.1, 55 aa)
- RpmH, Ribosomal protein L34 (COG0230): GAL_RS01720 (WP_005980833.1, 44 aa)
- RpmI, Ribosomal protein L35 (COG0291): GAL_RS13665 (WP_014873788.1, 66 aa)
- RpmJ, Ribosomal protein L36 (COG0257): GAL_RS16195 (WP_008562923.1, 41 aa)
Not found in this genome: RplU (COG0261)
